Metabolic network rhea_CORGL of Corynebacterium glutamicum (strain ATCC 13032 / DSM 20300 / JCM 1318 / BCRC 11384 / CCUG 27702 / LMG 3730 / NBRC 12168 / NCIMB 10025 / NRRL B-2784 / 534): one group of reactions.

- peptide-methionine (S)-S-oxide reductase: [thioredoxin]-dithiol + L-methionyl-(S)-S-oxide-[protein] <=> [thioredoxin]-disulfide + L-methionyl-[protein] + H2O [generic compartment 1]. Genes: msrA
- dihydrolipoyl dehydrogenase: N(6)-[(R)-lipoyl]-L-lysyl-[protein] + NADH <=> N(6)-[(R)-dihydrolipoyl]-L-lysyl-[protein] + NAD(+) [generic compartment 1]. Genes: lpdA
- peptide-methionine (S)-S-oxide reductase: [thioredoxin]-dithiol + L-methionine (S)-S-oxide <=> [thioredoxin]-disulfide + L-methionine + H2O [generic compartment 1]. Genes: msrA

Group: Oxidoreductases: acting on a sulfur group of donors (EC 1.8)
